# Ascorbate and aldarate metabolism - Acetobacterium wieringae
KEGG pathway awi00053
Organism: Acetobacterium wieringae (Prokaryotes > Bacteria > Clostridia > Acetobacterium)
The steps and any description are KEGG's general ones. This genome's genes are matched to them by orthology.
Only part of this genome's gene assignments is listed here.
Class: Metabolism > Carbohydrate metabolism

UDP-GlcA/GalA biosynthesis, UDP-Glc => UDP-GlcA => UDP-GalA (module M00999, complete in this genome)
Step 1: UDP-glucose => UDP-glucuronate. UDP-glucose + H2O + 2 NAD+ <=> UDP-glucuronate + 2 NADH + 2 H+ (R00286, EC 1.1.1.22). Catalysed by UDPglucose 6-dehydrogenase: CHL1_000199, CHL1_002044.
Step 2: UDP-glucuronate <=> UDP-D-galacturonate (R01385, EC 5.1.3.6). Catalysed by UDP-glucuronate 4-epimerase: CHL1_002045.

Further reactions
- 3-Dehydro-L-gulonate => 3-Dehydro-L-gulonate 6-phosphate. 3-Dehydro-L-gulonate + ATP <=> 3-Dehydro-L-gulonate 6-phosphate + ADP (R07127, EC 2.7.1.53). Catalysed by L-xylulokinase: CHL1_001988.

Modules complete in this genome
- UDP-GlcA/GalA biosynthesis, UDP-Glc => UDP-GlcA => UDP-GalA (M00999)
